# Cell cycle organisation > mitosis and meiosis > meiotic recombination > meiotic double strand break processing

Organism: Zoysia japonica ssp. nagirizaki
Source: MapMan bin assignment (PLAZA 5.0)

Cell cycle organisation > mitosis and meiosis > meiotic recombination > meiotic double strand break processing > MRE11-RAD50-NBS1 (MRN) complex (3):
Zjn_sc00017.1.g06500.1.sm.mk, Zjn_sc00017.1.g05190.1.am.mkhc, Zjn_sc00004.1.g11080.1.am.mkhc

Cell cycle organisation > mitosis and meiosis > meiotic recombination > meiotic double strand break processing > ssDNA endonuclease (COM1/SAE2) (1):
Zjn_sc00069.1.g01620.1.sm.mk

Identifier: 13.3.5.3
Parent bin: Cell cycle organisation > mitosis and meiosis > meiotic recombination
Child terms with annotated genes: Cell cycle organisation > mitosis and meiosis > meiotic recombination > meiotic double strand break processing > MRE11-RAD50-NBS1 (MRN) complex (3); Cell cycle organisation > mitosis and meiosis > meiotic recombination > meiotic double strand break processing > ssDNA endonuclease (COM1/SAE2) (1)
